Purine metabolism - Metabacillus sediminis
KEGG pathway msee00230
Organism: Metabacillus sediminis (Prokaryotes > Bacteria > Bacilli > Metabacillus)
Projected from a reference pathway through KEGG orthologs, so not all of it need apply to this organism.
Only part of this genome's gene assignments is listed here.
Class: Metabolism > Nucleotide metabolism

[De novo purine biosynthesis, PRPP + glutamine => IMP (module M00048, complete in this genome)]
1) 5-Phospho-alpha-D-ribose 1-diphosphate + L-Glutamine => 5-Phosphoribosylamine. 5-Phosphoribosylamine + Diphosphate + L-Glutamate <=> L-Glutamine + 5-Phospho-alpha-D-ribose 1-diphosphate + H2O (R01072, EC 2.4.2.14). Catalysed by amidophosphoribosyltransferase: purF (WCV65_02255).
2) 5-Phosphoribosylamine => 5'-Phosphoribosylglycinamide. ATP + 5-Phosphoribosylamine + Glycine <=> ADP + Orthophosphate + 5'-Phosphoribosylglycinamide (R04144, EC 6.3.4.13). Catalysed by phosphoribosylamine---glycine ligase: purD (WCV65_02275).
3) 5'-Phosphoribosylglycinamide => 5'-Phosphoribosyl-N-formylglycinamide. 10-Formyltetrahydrofolate + 5'-Phosphoribosylglycinamide <=> Tetrahydrofolate + 5'-Phosphoribosyl-N-formylglycinamide (R04325, EC 2.1.2.2). Catalysed by phosphoribosylglycinamide formyltransferase 1: purN (WCV65_02265).
4) 5'-Phosphoribosyl-N-formylglycinamide => 2-(Formamido)-N1-(5'-phosphoribosyl)acetamidine. ATP + 5'-Phosphoribosyl-N-formylglycinamide + L-Glutamine + H2O <=> ADP + Orthophosphate + 2-(Formamido)-N1-(5'-phosphoribosyl)acetamidine + L-Glutamate (R04463, EC 6.3.5.3). Catalysed by phosphoribosylformylglycinamidine synthase subunit PurS: purS (WCV65_02240); phosphoribosylformylglycinamidine synthase subunit PurQ / glutaminase: purQ (WCV65_02245); phosphoribosylformylglycinamidine synthase subunit PurL: purL (WCV65_02250).
5) 2-(Formamido)-N1-(5'-phosphoribosyl)acetamidine => Aminoimidazole ribotide. ATP + 2-(Formamido)-N1-(5'-phosphoribosyl)acetamidine <=> ADP + Orthophosphate + Aminoimidazole ribotide (R04208, EC 6.3.3.1). Catalysed by phosphoribosylformylglycinamidine cyclo-ligase: purM (WCV65_02260).
6) Aminoimidazole ribotide => 5-Carboxyamino-1-(5-phospho-D-ribosyl)imidazole. ATP + Aminoimidazole ribotide + HCO3- <=> ADP + Orthophosphate + 5-Carboxyamino-1-(5-phospho-D-ribosyl)imidazole (R07404, EC 6.3.4.18). Catalysed by 5-(carboxyamino)imidazole ribonucleotide synthase: purK (WCV65_02225).
7) 5-Carboxyamino-1-(5-phospho-D-ribosyl)imidazole <=> 1-(5-Phospho-D-ribosyl)-5-amino-4-imidazolecarboxylate (R07405, EC 5.4.99.18). Catalysed by 5-(carboxyamino)imidazole ribonucleotide mutase: purE (WCV65_02220).
8) 1-(5-Phospho-D-ribosyl)-5-amino-4-imidazolecarboxylate <=> 1-(5'-Phosphoribosyl)-5-amino-4-(N-succinocarboxamide)-imidazole. ATP + 1-(5-Phospho-D-ribosyl)-5-amino-4-imidazolecarboxylate + L-Aspartate <=> ADP + Orthophosphate + 1-(5'-Phosphoribosyl)-5-amino-4-(N-succinocarboxamide)-imidazole (R04591, EC 6.3.2.6). Catalysed by phosphoribosylaminoimidazole-succinocarboxamide synthase: purC (WCV65_02235).
9) 1-(5'-Phosphoribosyl)-5-amino-4-(N-succinocarboxamide)-imidazole <=> 1-(5'-Phosphoribosyl)-5-amino-4-imidazolecarboxamide. 1-(5'-Phosphoribosyl)-5-amino-4-(N-succinocarboxamide)-imidazole <=> Fumarate + 1-(5'-Phosphoribosyl)-5-amino-4-imidazolecarboxamide (R04559, EC 4.3.2.2). Catalysed by adenylosuccinate lyase: purB (WCV65_02230).
10) 1-(5'-Phosphoribosyl)-5-amino-4-imidazolecarboxamide => 1-(5'-Phosphoribosyl)-5-formamido-4-imidazolecarboxamide. 10-Formyltetrahydrofolate + 1-(5'-Phosphoribosyl)-5-amino-4-imidazolecarboxamide <=> Tetrahydrofolate + 1-(5'-Phosphoribosyl)-5-formamido-4-imidazolecarboxamide (R04560, EC 2.1.2.3). Catalysed by phosphoribosylaminoimidazolecarboxamide formyltransferase / IMP cyclohydrolase: purH (WCV65_02270).
11) 1-(5'-Phosphoribosyl)-5-formamido-4-imidazolecarboxamide <=> IMP. IMP + H2O <=> 1-(5'-Phosphoribosyl)-5-formamido-4-imidazolecarboxamide (R01127, EC 3.5.4.10). Catalysed by phosphoribosylaminoimidazolecarboxamide formyltransferase / IMP cyclohydrolase: purH.

[Guanine ribonucleotide biosynthesis, IMP => GDP,GTP (module M00050, complete in this genome)]
1) IMP => Xanthosine 5'-phosphate. IMP + NAD+ + H2O <=> Xanthosine 5'-phosphate + NADH + H+ (R01130, EC 1.1.1.205). Catalysed by IMP dehydrogenase: guaB (WCV65_00095).
2) Xanthosine 5'-phosphate => GMP. ATP + Xanthosine 5'-phosphate + Ammonia <=> AMP + Diphosphate + GMP (R01230, EC 6.3.5.2). Catalysed by GMP synthase (glutamine-hydrolysing): guaA (WCV65_02135). Alternatively: ATP + Xanthosine 5'-phosphate + L-Glutamine + H2O <=> AMP + Diphosphate + GMP + L-Glutamate (R01231, EC 6.3.5.2). Catalysed by GMP synthase (glutamine-hydrolysing): guaA.
3) GMP <=> GDP. ATP + GMP <=> ADP + GDP (R00332, EC 2.7.4.8). Catalysed by guanylate kinase: gmk (WCV65_09620).
4) GDP <=> GTP. ATP + GDP <=> ADP + GTP (R00330, EC 2.7.4.6). Catalysed by nucleoside-diphosphate kinase: ndk (WCV65_12185).

[Adenine ribonucleotide biosynthesis, IMP => ADP,ATP (module M00049, complete in this genome)]
1) IMP => N6-(1,2-Dicarboxyethyl)-AMP. Reaction R01135.
2) N6-(1,2-Dicarboxyethyl)-AMP => AMP. N6-(1,2-Dicarboxyethyl)-AMP <=> Fumarate + AMP (R01083, EC 4.3.2.2). Catalysed by adenylosuccinate lyase: purB.
3) AMP <=> ADP. Reaction R00127 or R00333.
4) ADP <=> ATP. ATP + NDP <=> ADP + Nucleoside triphosphate (R00331, EC 2.7.4.6). Catalysed by nucleoside-diphosphate kinase: ndk.

[Further reactions]
Adenosine => Inosine. Adenosine + H2O <=> Inosine + Ammonia (R01560, EC 3.5.4.4). Catalysed by purine-nucleoside/S-methyl-5'-thioadenosine phosphorylase / adenosine deaminase: pgeF (WCV65_09425).
Inosine <=> Hypoxanthine. Inosine + Orthophosphate <=> Hypoxanthine + alpha-D-Ribose 1-phosphate (R01863, EC 2.4.2.1). Catalysed by purine-nucleoside phosphorylase: WCV65_12600; purine-nucleoside phosphorylase: deoD (WCV65_11380); purine-nucleoside/S-methyl-5'-thioadenosine phosphorylase / adenosine deaminase: pgeF.
Guanosine <=> Guanine. Guanosine + Orthophosphate <=> Guanine + alpha-D-Ribose 1-phosphate (R02147, EC 2.4.2.1). Catalysed by purine-nucleoside phosphorylase: WCV65_12600; purine-nucleoside phosphorylase: deoD; purine-nucleoside/S-methyl-5'-thioadenosine phosphorylase / adenosine deaminase: pgeF.
1-(5'-Phosphoribosyl)-5-amino-4-imidazolecarboxamide <=> 5-Amino-4-imidazolecarboxyamide. 1-(5'-Phosphoribosyl)-5-amino-4-imidazolecarboxamide + Diphosphate <=> 5-Amino-4-imidazolecarboxyamide + 5-Phospho-alpha-D-ribose 1-diphosphate (R04378, EC 2.4.2.7). Catalysed by adenine phosphoribosyltransferase: WCV65_14160.
Hypoxanthine => IMP. IMP + Diphosphate <=> Hypoxanthine + 5-Phospho-alpha-D-ribose 1-diphosphate (R01132, EC 2.4.2.8). Catalysed by hypoxanthine phosphoribosyltransferase: hpt (WCV65_00440).
Adenine <=> Deoxyadenosine. Deoxyadenosine + Orthophosphate <=> Adenine + 2-Deoxy-D-ribose 1-phosphate (R02557, EC 2.4.2.1). Catalysed by purine-nucleoside phosphorylase: WCV65_12600; purine-nucleoside phosphorylase: deoD.
dADP <=> dATP. ATP + dADP <=> ADP + dATP (R01137, EC 2.7.4.6). Catalysed by nucleoside-diphosphate kinase: ndk.
Deoxyinosine <=> Hypoxanthine. Deoxyinosine + Orthophosphate <=> Hypoxanthine + 2-Deoxy-D-ribose 1-phosphate (R02748, EC 2.4.2.1). Catalysed by purine-nucleoside phosphorylase: WCV65_12600; purine-nucleoside phosphorylase: deoD.
AMP <=> Adenine. AMP + Diphosphate <=> Adenine + 5-Phospho-alpha-D-ribose 1-diphosphate (R00190, EC 2.4.2.7). Catalysed by adenine phosphoribosyltransferase: WCV65_14160.
Inosine => Hypoxanthine. Inosine + H2O <=> Hypoxanthine + D-Ribose (R01770, EC 3.2.2.1). Catalysed by purine nucleosidase: WCV65_05525.
Adenosine => Adenine. Adenosine + H2O <=> Adenine + D-Ribose (R01245, EC 3.2.2.1). Catalysed by purine nucleosidase: WCV65_05525.
Adenosine <=> Adenine. Adenosine + Orthophosphate <=> Adenine + alpha-D-Ribose 1-phosphate (R01561, EC 2.4.2.1). Catalysed by purine-nucleoside phosphorylase: WCV65_12600; purine-nucleoside phosphorylase: deoD; purine-nucleoside/S-methyl-5'-thioadenosine phosphorylase / adenosine deaminase: pgeF.
Xanthine => Xanthosine 5'-phosphate. Xanthosine 5'-phosphate + Diphosphate <=> Xanthine + 5-Phospho-alpha-D-ribose 1-diphosphate (R02142, EC 2.4.2.8). Catalysed by hypoxanthine phosphoribosyltransferase: hpt.
Xanthosine => Xanthine. Xanthosine + H2O <=> Xanthine + D-Ribose (R02143, EC 3.2.2.1). Catalysed by purine nucleosidase: WCV65_05525.
Xanthosine <=> Xanthine. Xanthosine + Orthophosphate <=> Xanthine + alpha-D-Ribose 1-phosphate (R02297, EC 2.4.2.1). Catalysed by purine-nucleoside phosphorylase: WCV65_12600; purine-nucleoside phosphorylase: deoD.
Guanosine => Guanine. Guanosine + H2O <=> Guanine + D-Ribose (R01677, EC 3.2.2.1). Catalysed by purine nucleosidase: WCV65_05525.
Guanine => GMP. GMP + Diphosphate <=> Guanine + 5-Phospho-alpha-D-ribose 1-diphosphate (R01229, EC 2.4.2.8). Catalysed by hypoxanthine phosphoribosyltransferase: hpt.
dGDP <=> dGTP. ATP + dGDP <=> ADP + dGTP (R01857, EC 2.7.4.6). Catalysed by nucleoside-diphosphate kinase: ndk.
dGMP <=> dGDP. ATP + dGMP <=> ADP + dGDP (R02090, EC 2.7.4.8). Catalysed by guanylate kinase: gmk.
N6-Succino-2-amino-2'-deoxyadenylate => dZMP. N6-Succino-2-amino-2'-deoxyadenylate <=> dZMP + Fumarate (R12851, EC 4.3.2.2). Catalysed by adenylosuccinate lyase: purB.
dZMP => dZDP. dZMP + ATP <=> dZDP + ADP (R12852, EC 2.7.4.8). Catalysed by guanylate kinase: gmk.
dZDP => dZTP. dZDP + ATP <=> dZTP + ADP (R12853, EC 2.7.4.6). Catalysed by nucleoside-diphosphate kinase: ndk.
Deoxyguanosine <=> Guanine. Deoxyguanosine + Orthophosphate <=> Guanine + 2-Deoxy-D-ribose 1-phosphate (R01969, EC 2.4.2.1). Catalysed by purine-nucleoside phosphorylase: WCV65_12600; purine-nucleoside phosphorylase: deoD.
Guanosine 3'-diphosphate 5'-triphosphate <=> Guanosine 3',5'-bis(diphosphate). Guanosine 3'-diphosphate 5'-triphosphate + H2O <=> Guanosine 3',5'-bis(diphosphate) + Orthophosphate (R03409, EC 3.6.1.11, 3.6.1.40). Catalysed by exopolyphosphatase / guanosine-5'-triphosphate,3'-diphosphate pyrophosphatase: ppx (WCV65_08170).
IDP <=> ITP. ATP + IDP <=> ADP + ITP (R00722, EC 2.7.4.6). Catalysed by nucleoside-diphosphate kinase: ndk.
alpha-D-Ribose 1-phosphate <=> D-Ribose 5-phosphate (R01057, EC 5.4.2.7). Catalysed by phosphopentomutase: deoB (WCV65_12605).
dIDP <=> dITP. ATP + dIDP <=> ADP + dITP (R03530, EC 2.7.4.6). Catalysed by nucleoside-diphosphate kinase: ndk.
Sulfate => Adenylyl sulfate. ATP + Sulfate <=> Diphosphate + Adenylyl sulfate (R00529, EC 2.7.7.4). Catalysed by sulfate adenylyltransferase: sat (WCV65_09565).
Adenylyl sulfate => 3'-Phosphoadenylyl sulfate. ATP + Adenylyl sulfate <=> ADP + 3'-Phosphoadenylyl sulfate (R00509, EC 2.7.1.25). Catalysed by adenylylsulfate kinase: cysC (WCV65_09570).

[Modules complete in this genome]
De novo purine biosynthesis, PRPP + glutamine => IMP (M00048)
Adenine ribonucleotide biosynthesis, IMP => ADP,ATP (M00049)
Guanine ribonucleotide biosynthesis, IMP => GDP,GTP (M00050)
